Target: Tex35
Organism: Mus musculus (translated from human by orthology)
Identifier: A0A0R4J1P6

Regulation collected from pathway and interaction resources:
1. Ar (Androgen receptor) regulates transcription of Tex35 [HTRIdb; PMID 20610535]